Urate degradation in Marinomonas aquimarina

Class: Purine metabolism. Proteins placed by automatic annotation (unreviewed entries).

Sub-pathway: (S)-allantoin from urate
Step 3 of 3: 2-oxo-4-hydroxy-4-carboxy-5-ureidoimidazoline decarboxylase (EC 4.1.1.97). Genes: pucL (MAQ5080_01349, A0A1A8T9W3)
  5-hydroxy-2-oxo-4-ureido-2,5-dihydro-1H-imidazole-5-carboxylate + H(+) = (S)-allantoin + CO2 [RHEA:26301]
